Heme biosynthesis in Marnyiella aurantia CX-624

Genome GCF_014041915.1 (Bacteroidota); 10 of 14 orthologous groups present.

- GlnS, Glutamyl-tRNA synthetase (COG0008; EC 6.1.1.17): H1R16_RS06235 (WP_181887862.1, 503 aa), H1R16_RS11170 (WP_181886468.1, 557 aa)
  tRNA(Glu) + L-glutamate + ATP = L-glutamyl-tRNA(Glu) + AMP + diphosphate
- HemA, Glutamyl-tRNA reductase (COG0373; EC 1.2.1.70): H1R16_RS08055 (WP_181887089.1, 424 aa)
  (S)-4-amino-5-oxopentanoate + tRNA(Glu) + NADP(+) = L-glutamyl-tRNA(Glu) + NADPH + H(+)
- HemL, Glutamate-1-semialdehyde aminotransferase (COG0001; EC 5.4.3.8): H1R16_RS02760 (WP_181885772.1, 429 aa)
  (S)-4-amino-5-oxopentanoate = 5-aminolevulinate
- HemB, Delta-aminolevulinic acid dehydratase (porphobilinogen synthase) (COG0113; EC 4.2.1.24): H1R16_RS11515 (WP_181886402.1, 330 aa)
  2 5-aminolevulinate = porphobilinogen + 2 H2O + H(+)
- HemC, Porphobilinogen deaminase (COG0181; EC 2.5.1.61): H1R16_RS08060 (WP_181887088.1, 304 aa)
  4 porphobilinogen + H2O = hydroxymethylbilane + 4 NH4(+)
- HemD, Uroporphyrinogen-III synthase (COG1587; EC 4.2.1.75): H1R16_RS08065 (WP_181887087.1, 224 aa), H1R16_RS08175 (WP_181887067.1, 246 aa)
  hydroxymethylbilane = uroporphyrinogen III + H2O
- HemE, Uroporphyrinogen-III decarboxylase (COG0407; EC 4.1.1.37): H1R16_RS08070 (WP_181887086.1, 341 aa)
  uroporphyrinogen III + 4 H(+) = coproporphyrinogen III + 4 CO2
- HemN, Coproporphyrinogen III oxidase, SAM-dependent (COG0635; EC 1.3.98.3): H1R16_RS01345 (WP_181886029.1, 459 aa), H1R16_RS09670 (WP_181886740.1, 374 aa)
  coproporphyrinogen III + 2 S-adenosyl-L-methionine = protoporphyrinogen IX + 2 5'-deoxyadenosine + 2 L-methionine + 2 CO2
- HemJ, Protoporphyrinogen oxidase HemJ (COG1981; EC 1.3.99.-): H1R16_RS11920 (WP_181886326.1, 185 aa)
- HemH, Protoheme ferro-lyase (ferrochelatase) (COG0276; EC 4.99.1.1): H1R16_RS04755 (WP_181887800.1, 343 aa)
Not found in this genome: HemF (COG0408), FldA (COG0716), HemY (COG1232), CysG2 (COG1648)
